MapMan bin: Cytoskeleton organisation > microtubular network > Kinesin microtubule-based motor protein activities > motor protein (Kinesin-8)
Species: Manihot esculenta
Database: MapMan bin assignment (MapMan store resource 540)
Identifier: 20.1.3.7
Parent bin: Cytoskeleton organisation > microtubular network > Kinesin microtubule-based motor protein activities

Genes assigned to this bin (4):
- LOC110615101 (kinesin-like protein KIN-8A)
- LOC110621471 (kinesin-like protein KIN-8A)
- LOC110628300 (kinesin-like protein KIN-8B)
- LOC110629138 (kinesin-like protein KIN-8B)
